Pyruvate metabolism in Bacillus boroniphilus JCM 21738
Subsystem of EMBL GEMs Bacillus boroniphilus JCM 21738, a genome-scale metabolic model of Bacillus boroniphilus JCM 21738. It holds 8 reactions and 6 genes.
The model file names no subsystems; reactions are grouped by the subsystem or pathway that their identifiers have in BiGG, VMH, KEGG or MetaCyc, so a group may be only a fragment of its pathway.

- Acetate + ATP <=> Acetyl phosphate + ADP in the cytosol. Acetate kinase (EC 2.7.2.15), encoded by WP_023626987.1.
- Acetyl-CoA + Phosphate <=> Acetyl phosphate + CoA in the cytosol. Phosphotransacetylase (EC 2.3.1.8), encoded by WP_023613516.1.
- D-Lactate + NAD+ <=> H+ + NADH + Pyruvate in the cytosol. D-lactate dehydrogenase (EC 1.1.1.28), no gene assigned.
- CoA + Pyruvate => Acetyl-CoA + Formate in the cytosol. Pyruvate formate lyase (EC 2.3.1.54), encoded by WP_023627776.1.
- Acetaldehyde + CoA + NAD+ <=> Acetyl-CoA + H+ + NADH in the cytosol. Acetaldehyde dehydrogenase (acetylating) (EC 1.2.1.10), encoded by WP_023614427.1.
- H+ + Oxaloacetate => CO2 + Pyruvate in the cytosol. Oxaloacetate decarboxylase (EC 4.1.1.3), encoded by WP_023615013.1.
- Acetaldehyde + H+ + NADH => Ethanol + NAD+ in the cytosol. Alcohol dehydrogenase  reverse rxn  acetaldehyde   ethanol (EC 1.1.1.71), encoded by WP_035209139.1.
- Ethanol + NAD+ <=> Acetaldehyde + H+ + NADH in the cytosol. Alcohol dehydrogenase (ethanol) (EC 1.1.1.71), encoded by WP_035209139.1.